Metabolism of xenobiotics by cytochrome P450 - Zootermopsis nevadensis (dampwood termite)
KEGG pathway zne00980
Organism: Zootermopsis nevadensis (dampwood termite) (Eukaryotes > Animals > Insects > other Insecta)
Projected from a reference pathway through KEGG orthologs, so not all of it need apply to this organism.
Class: Metabolism > Xenobiotics biodegradation and metabolism

Reactions
- (1R,2S)-Naphthalene 1,2-oxide => (1R)-Hydroxy-(2R)-glutathionyl-1,2-dihydronaphthalene. (1R,2S)-Naphthalene 1,2-oxide + Glutathione <=> (1R)-Hydroxy-(2R)-glutathionyl-1,2-dihydronaphthalene (R07002, EC 2.5.1.18). Catalysed by glutathione S-transferase: 110828570, 110833285, 110836648, 110831483, Mgstl (110840455), 110840492, 110840495; prostaglandin-H2 D-isomerase / glutathione transferase: 110837735, 110826820.
- 1,2-Dihydronaphthalene-1,2-diol => Naphthalene-1,2-diol. 1,2-Dihydronaphthalene-1,2-diol + NADP+ <=> Naphthalene-1,2-diol + NADPH + H+ (R07015, EC 1.3.1.20). Catalysed by dihydrodiol dehydrogenase / D-xylose 1-dehydrogenase (NADP): 110838823.
- (1S,2R)-Naphthalene 1,2-oxide => (1R)-Glutathionyl-(2R)-hydroxy-1,2-dihydronaphthalene. (1S,2R)-Naphthalene 1,2-oxide + Glutathione <=> (1R)-Glutathionyl-(2R)-hydroxy-1,2-dihydronaphthalene (R07003, EC 2.5.1.18). Catalysed by glutathione S-transferase: 110828570, 110833285, 110836648, 110831483, Mgstl, 110840492, 110840495; prostaglandin-H2 D-isomerase / glutathione transferase: 110837735, 110826820.
- (1S,2R)-Naphthalene 1,2-oxide => (1S)-Hydroxy-(2S)-glutathionyl-1,2-dihydronaphthalene. (1S,2R)-Naphthalene 1,2-oxide + Glutathione <=> (1S)-Hydroxy-(2S)-glutathionyl-1,2-dihydronaphthalene (R07004, EC 2.5.1.18). Catalysed by glutathione S-transferase: 110828570, 110833285, 110836648, 110831483, Mgstl, 110840492, 110840495; prostaglandin-H2 D-isomerase / glutathione transferase: 110837735, 110826820.
- 1-Nitronaphthalene-7,8-oxide => 1-Nitro-7-hydroxy-8-glutathionyl-7,8-dihydronaphthalene. 1-Nitronaphthalene-7,8-oxide + Glutathione <=> 1-Nitro-7-hydroxy-8-glutathionyl-7,8-dihydronaphthalene (R07023, EC 2.5.1.18). Catalysed by glutathione S-transferase: 110828570, 110833285, 110836648, 110831483, Mgstl, 110840492, 110840495; prostaglandin-H2 D-isomerase / glutathione transferase: 110837735, 110826820.
- 1-Nitronaphthalene-7,8-oxide => 1-Nitro-7-glutathionyl-8-hydroxy-7,8-dihydronaphthalene. 1-Nitronaphthalene-7,8-oxide + Glutathione <=> 1-Nitro-7-glutathionyl-8-hydroxy-7,8-dihydronaphthalene (R07024, EC 2.5.1.18). Catalysed by glutathione S-transferase: 110828570, 110833285, 110836648, 110831483, Mgstl, 110840492, 110840495; prostaglandin-H2 D-isomerase / glutathione transferase: 110837735, 110826820.
- 1-Nitronaphthalene-5,6-oxide => 1-Nitro-5-hydroxy-6-glutathionyl-5,6-dihydronaphthalene. 1-Nitronaphthalene-5,6-oxide + Glutathione <=> 1-Nitro-5-hydroxy-6-glutathionyl-5,6-dihydronaphthalene (R07025, EC 2.5.1.18). Catalysed by glutathione S-transferase: 110828570, 110833285, 110836648, 110831483, Mgstl, 110840492, 110840495; prostaglandin-H2 D-isomerase / glutathione transferase: 110837735, 110826820.
- 1-Nitronaphthalene-5,6-oxide => 1-Nitro-5-glutathionyl-6-hydroxy-5,6-dihydronaphthalene. 1-Nitronaphthalene-5,6-oxide + Glutathione <=> 1-Nitro-5-glutathionyl-6-hydroxy-5,6-dihydronaphthalene (R07026, EC 2.5.1.18). Catalysed by glutathione S-transferase: 110828570, 110833285, 110836648, 110831483, Mgstl, 110840492, 110840495; prostaglandin-H2 D-isomerase / glutathione transferase: 110837735, 110826820.
- Bromobenzene-3,4-oxide => 3,4-Dihydro-3-hydroxy-4-S-glutathionyl bromobenzene. Bromobenzene-3,4-oxide + Glutathione <=> 3,4-Dihydro-3-hydroxy-4-S-glutathionyl bromobenzene (R07069, EC 2.5.1.18). Catalysed by glutathione S-transferase: 110828570, 110833285, 110836648, 110831483, Mgstl, 110840492, 110840495; prostaglandin-H2 D-isomerase / glutathione transferase: 110837735, 110826820.
- Bromobenzene-2,3-oxide => 2,3-Dihydro-2-S-glutathionyl-3-hydroxy bromobenzene. Bromobenzene-2,3-oxide + Glutathione <=> 2,3-Dihydro-2-S-glutathionyl-3-hydroxy bromobenzene (R07070, EC 2.5.1.18). Catalysed by glutathione S-transferase: 110828570, 110833285, 110836648, 110831483, Mgstl, 110840492, 110840495; prostaglandin-H2 D-isomerase / glutathione transferase: 110837735, 110826820.
- Benzo[a]pyrene-7,8-dihydrodiol => 7,8-Dihydro-7-hydroxy-8-S-glutathionyl-benzo[a]pyrene. Benzo[a]pyrene-7,8-dihydrodiol + Glutathione <=> 7,8-Dihydro-7-hydroxy-8-S-glutathionyl-benzo[a]pyrene + H2O (R07084, EC 2.5.1.18). Catalysed by glutathione S-transferase: 110828570, 110833285, 110836648, 110831483, Mgstl, 110840492, 110840495; prostaglandin-H2 D-isomerase / glutathione transferase: 110837735, 110826820.
- Benzo[a]pyrene-4,5-oxide => 4,5-Dihydro-4-hydroxy-5-S-glutathionyl-benzo[a]pyrene. Benzo[a]pyrene-4,5-oxide + Glutathione <=> 4,5-Dihydro-4-hydroxy-5-S-glutathionyl-benzo[a]pyrene (R07083, EC 2.5.1.18). Catalysed by glutathione S-transferase: 110828570, 110833285, 110836648, 110831483, Mgstl, 110840492, 110840495; prostaglandin-H2 D-isomerase / glutathione transferase: 110837735, 110826820.
- 2,2-Dichloroacetaldehyde => S-(2,2-Dichloro-1-hydroxy)ethyl glutathione. 2,2-Dichloroacetaldehyde + Glutathione <=> S-(2,2-Dichloro-1-hydroxy)ethyl glutathione (R07091, EC 2.5.1.18). Catalysed by glutathione S-transferase: 110828570, 110833285, 110836648, 110831483, Mgstl, 110840492, 110840495; prostaglandin-H2 D-isomerase / glutathione transferase: 110837735, 110826820.
- 1,1-Dichloroethylene epoxide => 2-(S-Glutathionyl)acetyl chloride. 1,1-Dichloroethylene epoxide + Glutathione <=> 2-(S-Glutathionyl)acetyl chloride + Hydrochloric acid (R07092, EC 2.5.1.18). Catalysed by glutathione S-transferase: 110828570, 110833285, 110836648, 110831483, Mgstl, 110840492, 110840495; prostaglandin-H2 D-isomerase / glutathione transferase: 110837735, 110826820.
- 2-(S-Glutathionyl)acetyl chloride => 2-(S-Glutathionyl)acetyl glutathione. 2-(S-Glutathionyl)acetyl chloride + Glutathione <=> 2-(S-Glutathionyl)acetyl glutathione + Hydrochloric acid (R07094, EC 2.5.1.18). Catalysed by glutathione S-transferase: 110828570, 110833285, 110836648, 110831483, Mgstl, 110840492, 110840495; prostaglandin-H2 D-isomerase / glutathione transferase: 110837735, 110826820.
- Chloroacetyl chloride => S-(2-Chloroacetyl)glutathione. Chloroacetyl chloride + Glutathione <=> S-(2-Chloroacetyl)glutathione + Hydrochloric acid (R07093, EC 2.5.1.18). Catalysed by glutathione S-transferase: 110828570, 110833285, 110836648, 110831483, Mgstl, 110840492, 110840495; prostaglandin-H2 D-isomerase / glutathione transferase: 110837735, 110826820.
- Chloral hydrate => Trichloroethanol. Chloral hydrate + NADH + H+ <=> Trichloroethanol + NAD+ + H2O (R07105, EC 1.1.1.1). Catalysed by S-(hydroxymethyl)glutathione dehydrogenase / alcohol dehydrogenase: Fdh (110834779).
- Trichloroethanol <=> Trichloroethanol glucuronide. Trichloroethanol + UDP-glucuronate <=> Trichloroethanol glucuronide + UDP (R07106, EC 2.4.1.17). Catalysed by glucuronosyltransferase: 110829084, 110829089, 110828730, 110828731, 110828732, 110828733, 110828736, 110828749, 110838720, 110826506, 110836234, 110840274, 110840275, 110841222.
- Trichloroethene => S-(1,2-Dichlorovinyl)glutathione. Trichloroethene + Glutathione <=> S-(1,2-Dichlorovinyl)glutathione + Hydrochloric acid (R07100, EC 2.5.1.18). Catalysed by glutathione S-transferase: 110828570, 110833285, 110836648, 110831483, Mgstl, 110840492, 110840495; prostaglandin-H2 D-isomerase / glutathione transferase: 110837735, 110826820.
- 2-Bromoacetaldehyde => S-(Formylmethyl)glutathione. 2-Bromoacetaldehyde + Glutathione <=> S-(Formylmethyl)glutathione + Hydrobromic acid (R07116, EC 2.5.1.18). Catalysed by glutathione S-transferase: 110828570, 110833285, 110836648, 110831483, Mgstl, 110840492, 110840495; prostaglandin-H2 D-isomerase / glutathione transferase: 110837735, 110826820.
- 1,2-Dibromoethane => Glutathione episulfonium ion. 1,2-Dibromoethane + Glutathione + H+ <=> Glutathione episulfonium ion + 2 Hydrobromic acid (R07113, EC 2.5.1.18). Catalysed by glutathione S-transferase: 110828570, 110833285, 110836648, 110831483, Mgstl, 110840492, 110840495; prostaglandin-H2 D-isomerase / glutathione transferase: 110837735, 110826820.
- Aflatoxin B1-exo-8,9-epoxide => Aflatoxin B1exo-8,9-epoxide-GSH. Aflatoxin B1-exo-8,9-epoxide + Glutathione <=> Aflatoxin B1exo-8,9-epoxide-GSH (R09409, EC 2.5.1.18). Catalysed by glutathione S-transferase: 110828570, 110833285, 110836648, 110831483, Mgstl, 110840492, 110840495; prostaglandin-H2 D-isomerase / glutathione transferase: 110837735, 110826820.
- 4-(N-Nitrosomethylamino)-1-(3-pyridyl)-1-butanone => 4-(Methylnitrosamino)-1-(3-pyridyl)-1-butanol. 4-(N-Nitrosomethylamino)-1-(3-pyridyl)-1-butanone + NADPH + H+ <=> 4-(Methylnitrosamino)-1-(3-pyridyl)-1-butanol + NADP+ (R09420, EC 1.1.1.184). Catalysed by carbonyl reductase 1: 110840714.
- Links 4-(Methylnitrosamino)-1-(3-pyridyl)-1-butanol and 4-(Methylnitrosamino)-1-(3-pyridyl)-1-butanol glucuronide. 4-(Methylnitrosamino)-1-(3-pyridyl)-1-butanol + UDP-glucuronate <=> 4-(Methylnitrosamino)-1-(3-pyridyl)-1-butanol glucuronide + UDP (R09426, EC 2.4.1.17). Catalysed by glucuronosyltransferase: 110829084, 110829089, 110828730, 110828731, 110828732, 110828733, 110828736, 110828749, 110838720, 110826506, 110836234, 110840274, 110840275, 110841222.
- Links 4-(Methylnitrosamino)-1-(3-pyridyl)-1-butanol and NNAL-N-glucuronide. 4-(Methylnitrosamino)-1-(3-pyridyl)-1-butanol + UDP-glucuronate <=> NNAL-N-glucuronide + UDP (R09427, EC 2.4.1.17). Catalysed by glucuronosyltransferase: 110829084, 110829089, 110828730, 110828731, 110828732, 110828733, 110828736, 110828749, 110838720, 110826506, 110836234, 110840274, 110840275, 110841222.
